A KEGG organism pathway
Organism: Roseburia hominis (Prokaryotes > Bacteria > Clostridia > Roseburia)
Genes are placed on KEGG's reference pathway by orthology. The organism may not use every step.

## Reaction sequence 1
1. D-Glucose 1-phosphate => dTDP-glucose. dTTP + D-Glucose 1-phosphate <=> Diphosphate + dTDP-glucose (R02328, EC 2.7.7.24). Catalysed by glucose-1-phosphate thymidylyltransferase: RHOM_12370.
2. dTDP-glucose => dTDP-4-oxo-6-deoxy-D-glucose. dTDP-glucose <=> dTDP-4-oxo-6-deoxy-D-glucose + H2O (R06513, EC 4.2.1.46). Catalysed by dTDP-glucose 4,6-dehydratase: RHOM_12375.
3. dTDP-4-oxo-6-deoxy-D-glucose <=> dTDP-4-dehydro-beta-L-rhamnose (R06514, EC 5.1.3.13). Catalysed by dTDP-4-dehydrorhamnose 3,5-epimerase: RHOM_12365, RHOM_12220.
4. dTDP-4-dehydro-beta-L-rhamnose => dTDP-L-rhamnose. dTDP-L-rhamnose + NADP+ <=> dTDP-4-dehydro-beta-L-rhamnose + NADPH + H+ (R02777, EC 1.1.1.133). Catalysed by dTDP-4-dehydrorhamnose reductase: RHOM_12385.

Name of this pathway: Polyketide sugar unit biosynthesis - Roseburia hominis
KEGG pathway rho00523
Class: Metabolism > Metabolism of terpenoids and polyketides

## Modules complete in this genome
dTDP-L-Rha biosynthesis, Glc-1P => dTDP-L-Rha (M00793)
